EMBL GEMs Afifella pfennigii DSM 17143: Murein Recycling
Organism: Afifella pfennigii DSM 17143
29 reactions and 23 genes.
The model file names no subsystems; reactions are grouped by the subsystem or pathway that their identifiers have in BiGG, VMH, KEGG or MetaCyc, so a group may be only a fragment of its pathway.

1. Murein D,D-endopeptidase (murein5px4p) (periplasm) (MDDEP3pp)
   H2O + Two disacharide linked murein units, pentapeptide crosslinked tetrapeptide (A2pm->D-ala) (middle of chain) → Two linked disacharide pentapeptide and tetrapeptide murein units (uncrosslinked, middle of chain)  (periplasm)
   Genes: WP_051630408.1

2. Murein D,D-endopeptidase (murein4px4px4p) (periplasm) (MDDEP4pp)
   H2O + Three disacharide linked murein units (tetrapeptide crosslinked tetrapeptide (A2pm->D-ala) & tetrapeptide corsslinked tetrapeptide (A2pm->D-ala)) (middle of chain) → Three disacharide linked murein units (tetrapeptide crosslinked tetrapeptide (A2pm->D-ala), one uncrosslinked tetrapaptide) (middle of chain)  (periplasm)
   Genes: WP_051630408.1

3. Murein lytic transglycosylase (murein4px4p4p) (periplasm) (MLTGY4pp)
   Three disacharide linked murein units (tetrapeptide crosslinked tetrapeptide (A2pm->D-ala), one uncrosslinked tetrapaptide) (middle of chain) → N-Acetyl-D-glucosamine(anhydrous)N-Acetylmuramyl-tetrapeptide + Two disacharide linked murein units, tetrapeptide corsslinked tetrapeptide (A2pm->D-ala) (middle of chain)  (periplasm)
   Genes: WP_026379956.1 or WP_026381321.1 or WP_051630272.1 or WP_051630537.1 or WP_084174973.1 or WP_084175111.1

4. N-Acetyl-D-glucosamine(anhydrous)N-Acetylmuramyl-tetrapeptide amidase (periplasm) (AGM4PApp)
   N-Acetyl-D-glucosamine(anhydrous)N-Acetylmuramyl-tetrapeptide + H2O → L-alanine-D-glutamate-meso-2,6-diaminoheptanedioate-D-alanine + N-Acetyl-D-glucosamine(anhydrous)N-Acetylmuramic acid  (periplasm)
   Genes: WP_026380077.1

5. Tetrapeptide (LalaDgluMdapDala) transport via ABC system (periplasm) (4PEPTabcpp)
   ATP [cytosol] + H2O [cytosol] + L-alanine-D-glutamate-meso-2,6-diaminoheptanedioate-D-alanine [periplasm] → L-alanine-D-glutamate-meso-2,6-diaminoheptanedioate-D-alanine [cytosol] + ADP [cytosol] + H+ [cytosol] + Phosphate [cytosol]
   Genes: WP_026379296.1 and WP_026379297.1 and WP_026379298.1 and WP_026380806.1 and WP_034491936.1

6. Tetrapeptide L,D-carboxypeptidase (4PCP)
   L-alanine-D-glutamate-meso-2,6-diaminoheptanedioate-D-alanine + H2O → L-alanine-D-glutamate-meso-2,6-diaminoheptanedioate + D-Alanine  (cytosol)

7. L-alanyl-gamma-D-glutamyl-meso-diaminopimelate hydrolase (LADGMDH)
   L-alanine-D-glutamate-meso-2,6-diaminoheptanedioate + H2O → Meso-2,6-Diaminoheptanedioate + L-alanine-D-glutamate  (cytosol)

8. L-alanyl-gamma-glutamate epimerase (ALAGLUE), EC 5.1.1.20
   L-alanine-D-glutamate ⇌ L-alanine-L-glutamate  (cytosol)
   Genes: WP_026379624.1

9. L-alanyl-gamma-L-glutamate peptidase (LALGP), EC 3.4.13.18
   L-alanine-L-glutamate + H2O → L-Alanine + L-Glutamate  (cytosol)

10. UDP-N-acetylmuramate:L-alanyl-gamma-D-glutamyl-meso-diaminopimelate ligase (UM3PL)
   L-alanine-D-glutamate-meso-2,6-diaminoheptanedioate + ATP + UDP-N-acetylmuramate → ADP + H+ + Phosphate + UDP-N-acetylmuramoyl-L-alanyl-D-gamma-glutamyl-meso-2,6-diaminopimelate  (cytosol)

11. GlcNAc-anhMurNAc tetrapeptide transport in via proton symport (periplasm) (AGM4Pt2pp)
   N-Acetyl-D-glucosamine(anhydrous)N-Acetylmuramyl-tetrapeptide [periplasm] + H+ [periplasm] → N-Acetyl-D-glucosamine(anhydrous)N-Acetylmuramyl-tetrapeptide [cytosol] + H+ [cytosol]

12. N-Acetyl-D-glucosamine(anhydrous)N-Acetylmuramyl-tetrapeptide amidase (AGM4PA)
   N-Acetyl-D-glucosamine(anhydrous)N-Acetylmuramyl-tetrapeptide + H2O → L-alanine-D-glutamate-meso-2,6-diaminoheptanedioate-D-alanine + N-Acetyl-D-glucosamine(anhydrous)N-Acetylmuramic acid  (cytosol)
   Genes: WP_026379513.1

13. N-Acetyl-D-glucosamine(anhydrous)N-Acetylmuramyl beta -1,4-N-acetylglucosaminidase (AGMH)
   N-Acetyl-D-glucosamine(anhydrous)N-Acetylmuramic acid + H2O → N-Acetyl-D-glucosamine + 1,6-anhydrous-N-Acetylmuramate  (cytosol)
   Genes: WP_026380237.1

14. N-acetylglucosamine kinase (ACGAMK), EC 2.7.1.59
   N-Acetyl-D-glucosamine + ATP → N-Acetyl-D-glucosamine 6-phosphate + ADP + H+  (cytosol)

15. 1,6-anhydrous-N-Acetylmuramate kinase (ANHMK)
   1,6-anhydrous-N-Acetylmuramate + ATP + H2O → N-acetylmuramate 6-phosphate + ADP + H+  (cytosol)
   Genes: WP_051630781.1

16. N-Acetyl-D-glucosamine(anhydrous)N-Acetylmuramyl-tetrapeptide L,D-carboxypeptidase (AGM4PCP)
   N-Acetyl-D-glucosamine(anhydrous)N-Acetylmuramyl-tetrapeptide + H2O → D-Alanine + N-Acetyl-D-glucosamine(anhydrous)N-Acetylmuramyl-tripeptide  (cytosol)

17. N-Acetyl-D-glucosamine(anhydrous)N-Acetylmuramyl-tripeptide amidase (AGM3PA)
   N-Acetyl-D-glucosamine(anhydrous)N-Acetylmuramyl-tripeptide + H2O → L-alanine-D-glutamate-meso-2,6-diaminoheptanedioate + N-Acetyl-D-glucosamine(anhydrous)N-Acetylmuramic acid  (cytosol)
   Genes: WP_026379513.1

18. N-Acetyl-D-glucosamine(anhydrous)N-Acetylmuramyl-tripeptide beta -1,4-N-acetylglucosaminidase (AGM3PH)
   N-Acetyl-D-glucosamine(anhydrous)N-Acetylmuramyl-tripeptide + H2O → N-Acetyl-D-glucosamine + 1,6-anhydrous-N-Acetylmuramyl-tripeptide  (cytosol)
   Genes: WP_026380237.1

19. Anhydrous-N-Acetylmuramyl-tripeptide amidase (AM3PA)
   1,6-anhydrous-N-Acetylmuramyl-tripeptide + H2O → L-alanine-D-glutamate-meso-2,6-diaminoheptanedioate + 1,6-anhydrous-N-Acetylmuramate  (cytosol)
   Genes: WP_026379513.1

20. N-Acetyl-D-glucosamine(anhydrous)N-Acetylmuramyl-tetrapeptide beta -1,4-N-acetylglucosaminidase (AGM4PH)
   N-Acetyl-D-glucosamine(anhydrous)N-Acetylmuramyl-tetrapeptide + H2O → N-Acetyl-D-glucosamine + 1,6-anhydrous-N-Acetylmuramyl-tetrapeptide  (cytosol)
   Genes: WP_026380237.1

21. Anhydrous-N-Acetylmuramyl-tetrapeptide amidase (AM4PA)
   1,6-anhydrous-N-Acetylmuramyl-tetrapeptide + H2O → L-alanine-D-glutamate-meso-2,6-diaminoheptanedioate-D-alanine + 1,6-anhydrous-N-Acetylmuramate  (cytosol)
   Genes: WP_026379513.1

22. Murein D,D-endopeptidase (murein4px4p) (periplasm) (MDDEP1pp)
   H2O + Two disacharide linked murein units, tetrapeptide corsslinked tetrapeptide (A2pm->D-ala) (middle of chain) → Two linked disacharide tetrapeptide murein units (uncrosslinked, middle of chain)  (periplasm)
   Genes: WP_051630408.1

23. Murein lytic transglycosylase (murein4p4p) (periplasm) (MLTGY1pp)
   Two linked disacharide tetrapeptide murein units (uncrosslinked, middle of chain) → 2 N-Acetyl-D-glucosamine(anhydrous)N-Acetylmuramyl-tetrapeptide  (periplasm)
   Genes: WP_026379956.1 or WP_026381321.1 or WP_051630272.1 or WP_051630537.1 or WP_084174973.1 or WP_084175111.1

24. Murein L,D-endopeptidase (murein3px3p) (periplasm) (MLDEP1pp)
   H2O + Two disacharide linked murein units, tripeptide crosslinked tripeptide (A2pm->A2pm) (middle of chain) → Two linked disacharide tripeptide murein units (uncrosslinked, middle of chain)  (periplasm)
   Genes: WP_026379164.1 or WP_026380581.1 or WP_026381331.1 or WP_034491344.1 or WP_084174632.1 or WP_084175082.1

25. Murein lytic transglycosylase (murein3p3p) (periplasm) (MLTGY3pp)
   Two linked disacharide tripeptide murein units (uncrosslinked, middle of chain) → 2 N-Acetyl-D-glucosamine(anhydrous)N-Acetylmuramyl-tripeptide  (periplasm)
   Genes: WP_026379956.1 or WP_026381321.1 or WP_051630272.1 or WP_051630537.1 or WP_084174973.1 or WP_084175111.1

26. N-Acetyl-D-glucosamine(anhydrous)N-Acetylmuramyl-tripeptide amidase (periplasm) (AGM3PApp)
   N-Acetyl-D-glucosamine(anhydrous)N-Acetylmuramyl-tripeptide + H2O → L-alanine-D-glutamate-meso-2,6-diaminoheptanedioate + N-Acetyl-D-glucosamine(anhydrous)N-Acetylmuramic acid  (periplasm)
   Genes: WP_026380077.1

27. Tripeptide (LalaDgluMdap) transport via ABC system (periplasm) (3PEPTabcpp)
   ATP [cytosol] + H2O [cytosol] + L-alanine-D-glutamate-meso-2,6-diaminoheptanedioate [periplasm] → L-alanine-D-glutamate-meso-2,6-diaminoheptanedioate [cytosol] + ADP [cytosol] + H+ [cytosol] + Phosphate [cytosol]
   Genes: WP_026379296.1 and WP_026379297.1 and WP_026379298.1 and WP_026380806.1 and WP_034491936.1

28. Murein L,D-endopeptidase (murein5px3p) (periplasm) (MLDEP2pp)
   H2O + Two disacharide linked murein units, pentapeptide corsslinked tripeptide (A2pm->A2pm) (middle of chain) → Two linked disacharide pentapeptide and tripeptide murein units (uncrosslinked, middle of chain)  (periplasm)
   Genes: WP_026379164.1 or WP_026380581.1 or WP_026381331.1 or WP_034491344.1 or WP_084174632.1 or WP_084175082.1

29. Murein lytic transglycosylase (murein4p3p) (periplasm) (MLTGY2pp)
   Two linked disacharide tetrapeptide and tripeptide murein units (uncrosslinked, middle of chain) → N-Acetyl-D-glucosamine(anhydrous)N-Acetylmuramyl-tripeptide + N-Acetyl-D-glucosamine(anhydrous)N-Acetylmuramyl-tetrapeptide  (periplasm)
   Genes: WP_026379956.1 or WP_026381321.1 or WP_051630272.1 or WP_051630537.1 or WP_084174973.1 or WP_084175111.1